EPAC1 and PKA reduction of retinal inflammation
Organism: Canis familiaris. WikiPathways WP5440.
This pathway was inferred from Homo sapiens pathway WP5440.gpml (WP5440_r141591) with a 83.0% conversion rate.
Classified as: protein kinase A (PKA) signaling pathway; diabetic retinopathy

Liu et al. (2022) note: "PKA and Epac1 regulated Nek7/NLRP3 signaling proteins. The schematic depicts the signaling pathway of PKA and Epac1 inhibition of Nek7 and NLRP3 signaling proteins to reduce retinal inflammation."

This pathway diagram was derived from https://pfocr.wikipathways.org/figures/PMC8762717__iovs-63-1-14-f009.html.

Steps of the pathway (the order is not curated; it follows the arrows of the diagram):
1. RAPGEF3 inhibits NEK7
2. NEK7 stimulates NLRP3
3. NLRP3 stimulates IL1B
4. IL1B stimulates Retinal inflammation
5. Retinal inflammation stimulates Diabetic retinopathy
6. PKA inhibits NEK7

Also drawn, without a connecting line: PKA type I (PRKACA:PRKACB:PRKAR1A:PRKAR1B complex); PKA type II (PRKAR1B:PRKACA:PRKACB:PRKAR2A complex)

Gene products (9): NEK7, RAPGEF3, PRKACA, PRKACB, PRKAR1A, NLRP3, IL1B, PRKAR1B, PRKAR2A

Diagram labels: Legend; PKA; Mainly in cytosol; Mainly bound to membranes and microtubules
References:
- Liu L et al. (2022) PKA and Epac1 Reduce Nek7 to Block the NLRP3 Inflammasome Proteins in the Retinal Vasculature. Invest Ophthalmol Vis Sci. PMID 35006270